# Amino acid metabolism > degradation > arginine > urease accessory protein activities > urease accessory protein (ureG)

Organism: Vaccinium macrocarpon
Source: MapMan bin assignment (PLAZA 5.0)

Genes assigned to this bin (1):
- vmacro17882

Identifier: 4.2.1.3.3
Parent bin: Amino acid metabolism > degradation > arginine > urease accessory protein activities
